Riboflavin biosynthesis in Acidihalobacter yilgarnensis

Class: Cofactor biosynthesis. Proteins placed by automatic annotation (unreviewed entries).

Sub-pathway: 2-hydroxy-3-oxobutyl phosphate from D-ribulose 5-phosphate
Step 1 of 1: 3,4-dihydroxy-2-butanone-4-phosphate synthase (EC 4.1.99.12). Genes: ribB (BI364_04155, A0A1D8ILH1)
  D-ribulose 5-phosphate = (2S)-2-hydroxy-3-oxobutyl phosphate + formate + H(+) [RHEA:18457]

Sub-pathway: 5-amino-6-(D-ribitylamino)uracil from GTP
Step 2 of 4: diaminohydroxyphosphoribosylaminopyrimidine deaminase (EC 3.5.4.26); 5-amino-6-(5-phosphoribosylamino)uracil reductase (EC 1.1.1.193). Genes: BI364_04145 (A0A1D8ISP2)
  2,5-diamino-6-hydroxy-4-(5-phosphoribosylamino)-pyrimidine + H2O + H(+) = 5-amino-6-(5-phospho-D-ribosylamino)uracil + NH4(+) [RHEA:21868]
  5-amino-6-(5-phospho-D-ribitylamino)uracil + NADP(+) = 5-amino-6-(5-phospho-D-ribosylamino)uracil + NADPH + H(+) [RHEA:17845]

Sub-pathway: riboflavin from 2-hydroxy-3-oxobutyl phosphate and 5-amino-6-(D-ribitylamino)uracil
Step 1 of 2: 6,7-dimethyl-8-ribityllumazine synthase (EC 2.5.1.78). Genes: ribH (BI364_04185, A0A1D8ILH7)
  (2S)-2-hydroxy-3-oxobutyl phosphate + 5-amino-6-(D-ribitylamino)uracil = 6,7-dimethyl-8-(1-D-ribityl)lumazine + phosphate + 2 H2O + H(+) [RHEA:26152]
